O-Antigen nucleotide sugar biosynthesis - Malus sylvestris (European crab apple)
KEGG pathway msyl00541
Organism: Malus sylvestris (European crab apple) (Eukaryotes > Plants > Eudicots > Rose family)
Derived from the reference map by orthology, which does not show that the pathway is active here.
Class: Metabolism > Glycan biosynthesis and metabolism

UDP-L-Rha biosynthesis, UDP-Glc => UDP-L-Rha (module M01021, complete in this genome)
(1) UDP-glucose => UDP-4-dehydro-6-deoxy-D-glucose. UDP-glucose <=> UDP-4-dehydro-6-deoxy-D-glucose + H2O (R00293, EC 4.2.1.76). Catalysed by UDP-glucose 4,6-dehydratase: LOC126582735 (126582735), 126582739, LOC126590027 (126590027), LOC126604295 (126604295), LOC126611207 (126611207), LOC126616498 (126616498).
(2) UDP-4-dehydro-6-deoxy-D-glucose <=> UDP-4-keto-rhamnose (R08704, EC 1.1.1.-, 5.1.3.-). Catalysed by 3,5-epimerase/4-reductase: LOC126619453 (126619453), LOC126625114 (126625114).
(3) UDP-4-keto-rhamnose => UDP-L-rhamnose. UDP-4-keto-rhamnose + NADPH + H+ <=> UDP-L-rhamnose + NADP+ (R08705, EC 1.1.1.-). Catalysed by 3,5-epimerase/4-reductase: LOC126619453, LOC126625114.

GDP-L-Fuc biosynthesis, GDP-Man => GDP-L-Fuc (module M01016, complete in this genome)
(1) GDP-mannose => GDP-4-dehydro-6-deoxy-D-mannose. GDP-mannose <=> GDP-4-dehydro-6-deoxy-D-mannose + H2O (R00888, EC 4.2.1.47). Catalysed by GDPmannose 4,6-dehydratase: 126588546, 126603590.
(2) GDP-4-dehydro-6-deoxy-D-mannose => GDP-L-fucose. GDP-L-fucose + NADP+ <=> GDP-4-dehydro-6-deoxy-D-mannose + NADPH + H+ (R05692, EC 1.1.1.271). Catalysed by GDP-L-fucose synthase: 126586571, 126621874.

CMP-KDO biosynthesis, ribulose-5P => CMP-KDO (module M00063, partly present)
(1) D-Ribulose 5-phosphate <=> D-Arabinose 5-phosphate. D-Arabinose 5-phosphate <=> D-Ribulose 5-phosphate (R01530, EC 5.3.1.13). Catalysed by arabinose-5-phosphate isomerase: 126585399, 126623403.
(2) D-Arabinose 5-phosphate => 3-Deoxy-D-manno-octulosonate 8-phosphate. 3-Deoxy-D-manno-octulosonate 8-phosphate + Orthophosphate <=> Phosphoenolpyruvate + D-Arabinose 5-phosphate + H2O (R03254, EC 2.5.1.55). Catalysed by 2-dehydro-3-deoxyphosphooctonate aldolase (KDO 8-P synthase): 126586790, 126624602, 126624604.
(3) 3-Deoxy-D-manno-octulosonate 8-phosphate => 3-Deoxy-D-manno-octulosonate. Reaction R03350. No gene is listed for this step.
(4) 3-Deoxy-D-manno-octulosonate => CMP-3-deoxy-D-manno-octulosonate. CTP + 3-Deoxy-D-manno-octulosonate <=> Diphosphate + CMP-3-deoxy-D-manno-octulosonate (R03351, EC 2.7.7.38). Catalysed by 3-deoxy-manno-octulosonate cytidylyltransferase (CMP-KDO synthetase): 126589469, 126615360.

Further reactions
- UDP-glucose => UDP-glucuronate. UDP-glucose + H2O + 2 NAD+ <=> UDP-glucuronate + 2 NADH + 2 H+ (R00286, EC 1.1.1.22). Catalysed by UDPglucose 6-dehydrogenase: LOC126595008 (126595008), LOC126599619 (126599619), LOC126601930 (126601930), LOC126607081 (126607081), LOC126619552 (126619552), LOC126626309 (126626309).
- D-Mannose 1-phosphate <=> GDP-mannose. GTP + D-Mannose 1-phosphate <=> Diphosphate + GDP-mannose (R00885, EC 2.7.7.13). Catalysed by mannose-1-phosphate guanylyltransferase: 126583614, 126599483, 126610647, 126621943, 126626259, 126629396.
- Ferricytochrome b5 => Ferrocytochrome b5. NADH + 2 Ferricytochrome b5 <=> NAD+ + 2 Ferrocytochrome b5 + H+ (R00100, EC 1.6.2.2). Catalysed by cytochrome-b5 reductase: 126589486, 126593346, 126593460, 126600114, 126602523.
- D-Glucose 1-phosphate <=> UDP-glucose. UTP + D-Glucose 1-phosphate <=> Diphosphate + UDP-glucose (R00289, EC 2.7.7.64, 2.7.7.9). Catalysed by UTP--glucose-1-phosphate uridylyltransferase: 126582157, 126603786, 126612505; UDP-sugar pyrophosphorylase: USP (126604195); UTP---glucose-1-phosphate uridylyltransferase: UGP3 (126630410).
- N-Acetyl-alpha-D-glucosamine 1-phosphate => UDP-N-acetyl-alpha-D-glucosamine. UTP + N-Acetyl-alpha-D-glucosamine 1-phosphate <=> Diphosphate + UDP-N-acetyl-alpha-D-glucosamine (R00416, EC 2.7.7.23). Catalysed by UDP-N-acetylglucosamine/UDP-N-acetylgalactosamine diphosphorylase: 126585896, 126623002.

Compounds on the reference map, across all species
UDP-glucose; UDP-N-acetyl-alpha-D-glucosamine; GDP-mannose; D-Glucose 1-phosphate; CMP-N-acetylneuraminate; UDP-glucuronate; D-Ribulose 5-phosphate; UDP-N-acetyl-D-galactosamine; N-Acetylneuraminate; D-Mannose 6-phosphate; GDP-L-fucose; CDP-glucose; D-Mannose 1-phosphate; N-Acetyl-D-mannosamine; dTDP-4-dehydro-beta-L-rhamnose; dTDP-glucose; Ferricytochrome b5; Ferrocytochrome b5; D-Arabinose 5-phosphate; UDP-N-acetyl-D-mannosamine; 3-Deoxy-D-manno-octulosonate; CDP-4-dehydro-6-deoxy-D-glucose; GDP-4-dehydro-6-deoxy-D-mannose; CDP-abequose; UDP-L-rhamnose; UDP-L-iduronate; GDP-6-deoxy-D-talose; GDP-6-deoxy-D-mannose; dTDP-6-deoxy-beta-L-talose; dTDP-L-rhamnose; N-Glycoloyl-neuraminate; CDP-3,6-dideoxy-D-glucose; CDP-3,6-dideoxy-D-mannose; CMP-N-glycoloylneuraminate; UDP-4-dehydro-6-deoxy-D-glucose; CMP-3-deoxy-D-manno-octulosonate; N-Acetyl-D-mannosamine 6-phosphate; dTDP-4-amino-4,6-dideoxy-D-glucose; CDP-4-dehydro-3,6-dideoxy-D-glucose; dTDP-4-amino-4,6-dideoxy-D-galactose; 3-Deoxy-D-manno-octulosonate 8-phosphate; N-Acetyl-alpha-D-glucosamine 1-phosphate; UDP-N-acetyl-2-amino-2-deoxy-D-glucuronate; UDP-2-acetamido-4-dehydro-2,6-dideoxyglucose; UDP-2-acetamido-4-amino-2,4,6-trideoxy-alpha-D-glucose; Sedoheptulose 7-phosphate; dTDP-4-acetamido-4,6-dideoxy-D-glucose; UDP-N-acetyl-D-mannosaminouronate; N-Acetylneuraminate 9-phosphate; ADP-D-glycero-beta-D-manno-heptose; ADP-L-glycero-beta-D-manno-heptose; dTDP-D-fucose; D-glycero-beta-D-manno-Heptose 7-phosphate; D-glycero-beta-D-manno-Heptose 1-phosphate; D-glycero-beta-D-manno-Heptose 1,7-bisphosphate; dTDP-4-oxo-6-deoxy-D-glucose; dTDP-3-oxo-6-deoxy-D-glucose; dTDP-3-amino-3,6-dideoxy-D-glucose; UDP-N-acetyl-D-galactosaminuronic acid; UDP-L-Ara4N; UDP-L-Ara4FN; UDP-L-Ara4O; Undecaprenyl phosphate alpha-L-Ara4FN; Undecaprenyl phosphate alpha-L-Ara4N; CDP-4-dehydro-3,6-dideoxy-D-glucose epimer; CDP-ascarylose; UDP-4-keto-rhamnose; UDP-2,3-diacetamido-2,3-dideoxy-alpha-D-glucuronate; UDP-2,3-diacetamido-2,3-dideoxy-alpha-D-mannuronate; UDP-2-acetamido-2,6-dideoxy-beta-L-arabino-hexos-4-ulose; D-glycero-alpha-D-manno-Heptose 7-phosphate; D-glycero-alpha-D-manno-Heptose 1,7-bisphosphate; D-glycero-alpha-D-manno-Heptose 1-phosphate; GDP-D-glycero-alpha-D-manno-heptose; dTDP-3-amino-3,6-dideoxy-alpha-D-galactopyranose; dTDP-3-dehydro-6-deoxy-alpha-D-galactopyranose; UDP-4-amino-4,6-dideoxy-N-acetyl-beta-L-altrosamine; UDP-2,4-bis(acetamido)-2,4,6-trideoxy-beta-L-altropyranose; 2,4-Bis(acetamido)-2,4,6-trideoxy-beta-L-altropyranose; Pseudaminic acid; CMP-pseudaminic acid; dTDP-3-acetamido-3,6-dideoxy-alpha-D-galactopyranose; UDP-N,N'-diacetylbacillosamine; UDP-2-acetamido-3-amino-2,3-dideoxy-alpha-D-glucuronate; UDP-2-acetamido-2-deoxy-alpha-D-ribo-hex-3-uluronate; dTDP-4-acetamido-4,6-dideoxy-alpha-D-galactose; N,N'-Diacetyllegionaminate; CMP-N,N'-diacetyllegionaminate; 2,4-Diacetamido-2,4,6-trideoxy-D-mannopyranose; GDP-4-dehydro-3,6-dideoxy-alpha-D-mannose; GDP-beta-L-colitose; GDP-4-amino-4,6-dideoxy-alpha-D-mannose; GDP-4-acetamido-4,6-dideoxy-alpha-D-mannose; dTDP-alpha-D-fucofuranose; UDP-2-acetamido-2,6-dideoxy-beta-L-talose; UDP-2-acetamido-2,6-dideoxy-beta-L-lyxo-4-hexulose; UDP-N-acetyl-beta-L-fucosamine; 3-Deoxy-D-glycero-D-galacto-non-2-ulopyranosonate; 3-Deoxy-D-glycero-D-galacto-non-2-ulopyranosonate 9-phosphate; CMP-3-deoxy-D-glycero-D-galacto-non-2-ulopyranosonate; UDP-2-acetamido-2-deoxy-alpha-D-galacturonamide; UDP-2,3-dideoxy-2-acetamido-3-acetamidino-alpha-D-mannuronic acid; UDP-2-acetamido-4-(D-alanylamino)-2,4,6-trideoxy-alpha-D-glucopyranose; UDP-2-acetamido-4-(D-alanylamino)-2,4,6-trideoxy-alpha-D-mannopyranose; 2-Acetamido-4-(D-alanylamino)-2,4,6-trideoxy-D-mannopyranose; 5-N-Acetyl-7-N-(D-alanyl)-legionaminic acid; CMP-5-N-acetyl-7-N-(D-alanyl)-legionaminic acid; UDP-2,4-diacetamido-2,4,6-trideoxy-beta-L-idose; UDP-2,4-diacetamido-2,4,6-trideoxy-beta-L-gulose; 2,4-Diacetamido-2,4,6-trideoxy-beta-L-gulose; 5,7-Diacetamido-3,5,7,9-tetradeoxy-L-glycero-D-galacto-non-2-ulosonic acid; CMP-5,7-diacetamido-3,5,7,9-tetradeoxy-L-glycero-D-galacto-non-2-ulosonic acid; dTDP-3-acetamido-3,6-dideoxy-alpha-D-glucose; UDP-2-acetamido-2,6-dideoxy-alpha-D-galactose; UDP-2-acetamido-2,6-dideoxy-alpha-D-glucose; UDP-2,6-dideoxy-2-acetamidino-beta-L-galactose; UDP-4-amino-4,6-dideoxy-N-acetyl-beta-L-idosamine; GDP-N-formyl-alpha-D-perosamine; UDP-2-acetamido-4-amino-2,4,6-trideoxy-D-galactose; UDP-2-acetamido-2-deoxy-L-altruronic acid; UDP-N-acetyl-alpha-D-xylosamine; UDP-yelosamine

Modules complete in this genome
- GDP-L-Fuc biosynthesis, GDP-Man => GDP-L-Fuc (M01016)
- UDP-L-Rha biosynthesis, UDP-Glc => UDP-L-Rha (M01021)

Related pathways
- Pentose phosphate pathway; Fructose and mannose metabolism; Amino sugar and nucleotide sugar metabolism; Lipopolysaccharide biosynthesis
